A KEGG organism pathway
Organism: Amycolatopsis orientalis (Prokaryotes > Bacteria > Actinomycetota > Amycolatopsis)
Genes are placed on KEGG's reference pathway by orthology. The organism may not use every step.

[Reaction sequence 1]
(1) L-Glutamate => 4-Aminobutanoate. L-Glutamate <=> 4-Aminobutanoate + CO2 (R00261, EC 4.1.1.15). Catalysed by glutamate decarboxylase: SD37_02390.
(2) 4-Aminobutanoate <=> Succinate semialdehyde. 4-Aminobutanoate + 2-Oxoglutarate <=> Succinate semialdehyde + L-Glutamate (R01648, EC 2.6.1.19). Catalysed by 4-aminobutyrate aminotransferase: SD37_40860, SD37_07060; 4-aminobutyrate aminotransferase / (S)-3-amino-2-methylpropionate transaminase / 5-aminovalerate transaminase: SD37_35250.
(3) Succinate semialdehyde => Succinate. Succinate semialdehyde + NAD+ + H2O <=> Succinate + NADH + H+ (R00713, EC 1.2.1.16). Catalysed by succinate-semialdehyde dehydrogenase / glutarate-semialdehyde dehydrogenase: SD37_07065, SD37_09845, gabD2 (SD37_13245), gabD2 (SD37_17495). Alternatively: Succinate semialdehyde + NADP+ + H2O <=> Succinate + NADPH + H+ (R00714, EC 1.2.1.16, 1.2.1.79). Catalysed by succinate-semialdehyde dehydrogenase / glutarate-semialdehyde dehydrogenase: SD37_07065, SD37_09845, gabD2.

[Reaction sequence 2 (genes listed for only part of it)]
(1) Acetyl-CoA <=> Acetoacetyl-CoA. 2 Acetyl-CoA <=> CoA + Acetoacetyl-CoA (R00238, EC 2.3.1.9). Catalysed by acetyl-CoA C-acetyltransferase: SD37_32355, SD37_00735, SD37_06020, SD37_06995, SD37_08590, SD37_09445, SD37_13570, SD37_13690, SD37_13710.
(2) Acetoacetyl-CoA + Acetyl-CoA => (S)-3-Hydroxy-3-methylglutaryl-CoA. Reaction R01978. No gene is listed for this step.
(3) (S)-3-Hydroxy-3-methylglutaryl-CoA => Acetoacetate + Acetyl-CoA. (S)-3-Hydroxy-3-methylglutaryl-CoA <=> Acetyl-CoA + Acetoacetate (R01360, EC 4.1.3.4). Catalysed by hydroxymethylglutaryl-CoA lyase: SD37_36435.
(4) Acetoacetate <=> (R)-3-Hydroxybutanoate. (R)-3-Hydroxybutanoate + NAD+ <=> Acetoacetate + NADH + H+ (R01361, EC 1.1.1.30). Catalysed by 3-hydroxybutyrate dehydrogenase: SD37_02605.
(5) From the product of step 3: Acetoacetate => Acetone. Acetoacetate <=> Acetone + CO2 (R01366, EC 4.1.1.4). Catalysed by acetoacetate decarboxylase: SD37_11975.

[Further reactions]
  Acetoacetate <=> Acetoacetyl-CoA. Succinyl-CoA + Acetoacetate <=> Succinate + Acetoacetyl-CoA (R00410, EC 2.8.3.5). Catalysed by 3-oxoacid CoA-transferase subunit B: SD37_17015.
  Acetoacetate => Acetoacetyl-CoA. ATP + Acetoacetate + CoA <=> AMP + Diphosphate + Acetoacetyl-CoA (R01357, EC 6.2.1.16). Catalysed by acetoacetyl-CoA synthetase: SD37_40330.
  Succinate <=> Fumarate. Quinone + Succinate <=> Hydroquinone + Fumarate (R02164, EC 1.3.5.1). Catalysed by succinate dehydrogenase flavoprotein subunit: SD37_36965, SD37_12715; succinate dehydrogenase iron-sulfur subunit: SD37_36970, SD37_12720; succinate dehydrogenase cytochrome b subunit: SD37_36955; succinate dehydrogenase membrane anchor subunit: SD37_36960.
  (R)-Malate <=> Pyruvate. (R)-Malate + NAD+ <=> Pyruvate + CO2 + NADH + H+ (R00215, EC 1.1.1.83). Catalysed by tartrate dehydrogenase/decarboxylase / D-malate dehydrogenase: SD37_26115, SD37_07070.
  Pyruvate => (S)-2-Acetolactate. (S)-2-Acetolactate + CO2 <=> 2 Pyruvate (R00226, EC 2.2.1.6). Catalysed by acetolactate synthase I/II/III large subunit: SD37_39380, SD37_07030, SD37_09110, SD37_14115; acetolactate synthase I/III small subunit: SD37_09115.
  Diacetyl => (S)-Acetoin. Diacetyl + NADH + H+ <=> (S)-Acetoin + NAD+ (R09078, EC 1.1.1.304). Catalysed by meso-butanediol dehydrogenase / (S,S)-butanediol dehydrogenase / diacetyl reductase: SD37_18415.
  (S)-Acetoin <=> (S,S)-Butane-2,3-diol. (S,S)-Butane-2,3-diol + NAD+ <=> (S)-Acetoin + NADH + H+ (R03707, EC 1.1.1.76). Catalysed by meso-butanediol dehydrogenase / (S,S)-butanediol dehydrogenase / diacetyl reductase: SD37_18415.
  Pyruvate => Acetyl-CoA. 2 Reduced ferredoxin + Acetyl-CoA + CO2 + 2 H+ <=> 2 Oxidized ferredoxin + Pyruvate + CoA (R01196, EC 1.2.7.11). Catalysed by 2-oxoglutarate/2-oxoacid ferredoxin oxidoreductase subunit alpha: SD37_38480; 2-oxoglutarate/2-oxoacid ferredoxin oxidoreductase subunit beta: SD37_38485, SD37_11055.
  Butanal => Butanoyl-CoA. Butanal + CoA + NAD+ <=> Butanoyl-CoA + NADH + H+ (R01172, EC 1.2.1.10). Catalysed by acetaldehyde dehydrogenase: SD37_18935.
  Butanoyl-CoA => Crotonoyl-CoA. Butanoyl-CoA + FAD <=> FADH2 + Crotonoyl-CoA (R01175, EC 1.3.8.1). Catalysed by butyryl-CoA dehydrogenase: SD37_23125.
  Crotonoyl-CoA <=> (S)-3-Hydroxybutanoyl-CoA. (S)-3-Hydroxybutanoyl-CoA <=> Crotonoyl-CoA + H2O (R03026, EC 4.2.1.17). Catalysed by enoyl-CoA hydratase: SD37_38475, SD37_08755; 3-hydroxyacyl-CoA dehydrogenase / enoyl-CoA hydratase / 3-hydroxybutyryl-CoA epimerase: SD37_07000, SD37_09440.
  (S)-3-Hydroxybutanoyl-CoA <=> Acetoacetyl-CoA. (S)-3-Hydroxybutanoyl-CoA + NAD+ <=> Acetoacetyl-CoA + NADH + H+ (R01975, EC 1.1.1.35). Catalysed by 3-hydroxyacyl-CoA dehydrogenase / enoyl-CoA hydratase / 3-hydroxybutyryl-CoA epimerase: SD37_07000, SD37_09440.
  (S)-3-Hydroxybutanoyl-CoA <=> Acetoacetyl-CoA. (S)-3-Hydroxybutanoyl-CoA + NADP+ <=> Acetoacetyl-CoA + NADPH + H+ (R01976, EC 1.1.1.157). Catalysed by 3-hydroxybutyryl-CoA dehydrogenase: SD37_01780, SD37_02090, SD37_07785, SD37_10660.
  (S)-3-Hydroxybutanoyl-CoA <=> (R)-3-Hydroxybutanoyl-CoA (R03276, EC 5.1.2.3). Catalysed by 3-hydroxyacyl-CoA dehydrogenase / enoyl-CoA hydratase / 3-hydroxybutyryl-CoA epimerase: SD37_07000, SD37_09440.
  Crotonoyl-CoA => Butanoyl-CoA. Butanoyl-CoA + NADP+ <=> Crotonoyl-CoA + NADPH + H+ (R09738, EC 1.3.1.86). Catalysed by crotonyl-CoA reductase: SD37_08570.
  (R)-3-Hydroxybutanoyl-CoA <=> Poly-beta-hydroxybutyrate. n (R)-3-Hydroxybutanoyl-CoA <=> Poly-beta-hydroxybutyrate + n CoA (R04254, EC 2.3.1.304). Catalysed by poly[(R)-3-hydroxyalkanoate] polymerase subunit PhaC: SD37_06965.
  Maleic acid <=> Fumarate (R01087, EC 5.2.1.1). Catalysed by maleate isomerase: SD37_29410, SD37_07090, SD37_10745.
  2-Hydroxyglutarate <=> 2-Hydroxyglutaryl-CoA. Acetyl-CoA + 2-Hydroxyglutarate <=> Acetate + 2-Hydroxyglutaryl-CoA (R04000, EC 2.8.3.12). Catalysed by glutaconate CoA-transferase, subunit A: SD37_29530; glutaconate CoA-transferase, subunit B: SD37_29525.
  meso-2,3-Butanediol <=> (R)-Acetoin. meso-2,3-Butanediol + NAD+ <=> (R)-Acetoin + NADH + H+ (R10505, EC 1.1.1.-). Catalysed by meso-butanediol dehydrogenase / (S,S)-butanediol dehydrogenase / diacetyl reductase: SD37_18415.

Name of this pathway: Butanoate metabolism - Amycolatopsis orientalis
KEGG pathway aori00650
Class: Metabolism > Carbohydrate metabolism

[Modules complete in this genome]
  GABA (gamma-Aminobutyrate) shunt (M00027)
